# Fatty acid degradation - Halothiobacillus diazotrophicus
KEGG pathway haz00071
Organism: Halothiobacillus diazotrophicus (Prokaryotes > Bacteria > other Gammaproteobacteria > Halothiobacillus)
The steps and any description are KEGG's general ones. This genome's genes are matched to them by orthology.
Class: Metabolism > Lipid metabolism

Reactions:
* Acyl-carrier protein + Long-chain fatty acid <=> Long-chain acyl-[acyl-carrier protein]. ATP + Long-chain fatty acid + Acyl-carrier protein <=> AMP + Diphosphate + Long-chain acyl-[acyl-carrier protein] (R01406, EC 6.2.1.20). Catalysed by acyl-[acyl-carrier-protein]-phospholipid O-acyltransferase / long-chain-fatty-acid--[acyl-carrier-protein] ligase: A9404_12800.
* Primary alcohol <=> Aldehyde. Primary alcohol + NAD+ <=> Aldehyde + NADH + H+ (R00623, EC 1.1.1.1). Catalysed by S-(hydroxymethyl)glutathione dehydrogenase / alcohol dehydrogenase: A9404_02205.
* Oxidized rubredoxin => Reduced rubredoxin. 2 Reduced rubredoxin + NAD+ + H+ <=> 2 Oxidized rubredoxin + NADH (R02000, EC 1.18.1.1). Catalysed by rubredoxin---NAD+ reductase: A9404_11330.
